# Photosynthesis > photophosphorylation > photosystem II > photosynthetic acclimation > non-photochemical quenching (NPQ) > qE/qZ-type quenching > pH-sensor protein (PsbS)

Organism: Daucus carota
Source: MapMan bin assignment (PLAZA 5.0)

Genes assigned to this bin (1):
- DCAR_003551

Identifier: 1.1.1.5.3.1.1
Parent bin: Photosynthesis > photophosphorylation > photosystem II > photosynthetic acclimation > non-photochemical quenching (NPQ) > qE/qZ-type quenching
